# Protein biosynthesis > ribosome biogenesis > large ribosomal subunit (LSU) > LSU processome > pre-60S ribosomal subunit nuclear assembly

Organism: Saccharum spontaneum
Source: MapMan bin assignment (PLAZA 5.0)

Protein biosynthesis > ribosome biogenesis > large ribosomal subunit (LSU) > LSU processome > pre-60S ribosomal subunit nuclear assembly > assembly factor (SSF1) (2):
- Sspon.01G0039240-2D
- Sspon.01G0039240-1B

Protein biosynthesis > ribosome biogenesis > large ribosomal subunit (LSU) > LSU processome > pre-60S ribosomal subunit nuclear assembly > PES-BOP1-WDR12 (PeBoW) complex (11):
Sspon.01G0046900-1B Sspon.01G0046900-2C Sspon.02G0003940-1A Sspon.02G0003940-2B Sspon.02G0003940-3C Sspon.03G0014700-1A Sspon.03G0014700-2C Sspon.05G0002340-1A Sspon.05G0002340-2B Sspon.05G0002340-3C Sspon.05G0002340-4D

Protein biosynthesis > ribosome biogenesis > large ribosomal subunit (LSU) > LSU processome > pre-60S ribosomal subunit nuclear assembly > ARPF2-ARRS1 assembly complex (11):
- Sspon.03G0022160-1A
- Sspon.03G0022160-1P
- Sspon.03G0022160-2B
- Sspon.03G0022160-3C
- Sspon.03G0022160-4D
- Sspon.07G0000960-1A
- Sspon.07G0000960-1P
- Sspon.07G0000960-1T
- Sspon.07G0000960-2B
- Sspon.07G0000960-3C
- Sspon.07G0000960-4D

Protein biosynthesis > ribosome biogenesis > large ribosomal subunit (LSU) > LSU processome > pre-60S ribosomal subunit nuclear assembly > assembly factor (NLE) (2):
Sspon.07G0000480-1A, Sspon.07G0000480-3D

Protein biosynthesis > ribosome biogenesis > large ribosomal subunit (LSU) > LSU processome > pre-60S ribosomal subunit nuclear assembly > assembly factor (RID3) (4):
- Sspon.06G0007880-1A
- Sspon.07G0030200-2D
- Sspon.07G0021650-1B
- Sspon.06G0007880-2C

Protein biosynthesis > ribosome biogenesis > large ribosomal subunit (LSU) > LSU processome > pre-60S ribosomal subunit nuclear assembly > regulatory GTPase (NOG1) (3):
- Sspon.08G0022520-1B
- Sspon.08G0022520-2C
- Sspon.08G0022520-3D

Protein biosynthesis > ribosome biogenesis > large ribosomal subunit (LSU) > LSU processome > pre-60S ribosomal subunit nuclear assembly > regulatory GTPase (NUG2) (2):
- Sspon.01G0039410-2D
- Sspon.01G0039410-1B

Protein biosynthesis > ribosome biogenesis > large ribosomal subunit (LSU) > LSU processome > pre-60S ribosomal subunit nuclear assembly > assembly factor (NOP4) (3):
- Sspon.01G0048470-1B
- Sspon.01G0062390-1D
- Sspon.01G0030400-1A

Protein biosynthesis > ribosome biogenesis > large ribosomal subunit (LSU) > LSU processome > pre-60S ribosomal subunit nuclear assembly > assembly factor (NSA1) (3):
- Sspon.02G0006920-2D
- Sspon.02G0006920-1A
- Sspon.02G0048120-1C

Protein biosynthesis > ribosome biogenesis > large ribosomal subunit (LSU) > LSU processome > pre-60S ribosomal subunit nuclear assembly > assembly factor (RPF1) (2):
Sspon.08G0015960-1A, Sspon.08G0015960-2B

Protein biosynthesis > ribosome biogenesis > large ribosomal subunit (LSU) > LSU processome > pre-60S ribosomal subunit nuclear assembly > assembly factor (EBP2) (5):
- Sspon.02G0007720-1A
- Sspon.02G0007720-1P
- Sspon.02G0007720-2B
- Sspon.02G0007720-3C
- Sspon.02G0007720-4D

Protein biosynthesis > ribosome biogenesis > large ribosomal subunit (LSU) > LSU processome > pre-60S ribosomal subunit nuclear assembly > assembly factor (NOP16) (4):
- Sspon.07G0009460-1A
- Sspon.07G0009460-2B
- Sspon.07G0009460-3C
- Sspon.07G0009460-4D

Protein biosynthesis > ribosome biogenesis > large ribosomal subunit (LSU) > LSU processome > pre-60S ribosomal subunit nuclear assembly > assembly factor (NOP15) (7):
- Sspon.06G0006550-3C
- Sspon.06G0029380-2D
- Sspon.03G0038860-2D
- Sspon.06G0006550-2B
- Sspon.03G0044800-1D
- Sspon.03G0038860-1C
- Sspon.06G0029380-1C

Protein biosynthesis > ribosome biogenesis > large ribosomal subunit (LSU) > LSU processome > pre-60S ribosomal subunit nuclear assembly > assembly factor (SMO4) (3):
- Sspon.07G0011490-1P
- Sspon.07G0011490-2B
- Sspon.07G0011490-1A

Protein biosynthesis > ribosome biogenesis > large ribosomal subunit (LSU) > LSU processome > pre-60S ribosomal subunit nuclear assembly > regulatory GTPase (NUG1/NSN1) (4):
Sspon.01G0022750-2B, Sspon.01G0022750-4D, Sspon.01G0022750-1A, Sspon.01G0022750-3C

Identifier: 17.1.2.2.1
Parent bin: Protein biosynthesis > ribosome biogenesis > large ribosomal subunit (LSU) > LSU processome
Child terms with annotated genes: Protein biosynthesis > ribosome biogenesis > large ribosomal subunit (LSU) > LSU processome > pre-60S ribosomal subunit nuclear assembly > assembly factor (SSF1) (2); Protein biosynthesis > ribosome biogenesis > large ribosomal subunit (LSU) > LSU processome > pre-60S ribosomal subunit nuclear assembly > PES-BOP1-WDR12 (PeBoW) complex (11); Protein biosynthesis > ribosome biogenesis > large ribosomal subunit (LSU) > LSU processome > pre-60S ribosomal subunit nuclear assembly > ARPF2-ARRS1 assembly complex (11); Protein biosynthesis > ribosome biogenesis > large ribosomal subunit (LSU) > LSU processome > pre-60S ribosomal subunit nuclear assembly > assembly factor (NLE) (2); Protein biosynthesis > ribosome biogenesis > large ribosomal subunit (LSU) > LSU processome > pre-60S ribosomal subunit nuclear assembly > assembly factor (RID3) (4); Protein biosynthesis > ribosome biogenesis > large ribosomal subunit (LSU) > LSU processome > pre-60S ribosomal subunit nuclear assembly > regulatory GTPase (NOG1) (3); Protein biosynthesis > ribosome biogenesis > large ribosomal subunit (LSU) > LSU processome > pre-60S ribosomal subunit nuclear assembly > regulatory GTPase (NUG2) (2); Protein biosynthesis > ribosome biogenesis > large ribosomal subunit (LSU) > LSU processome > pre-60S ribosomal subunit nuclear assembly > assembly factor (NOP4) (3); Protein biosynthesis > ribosome biogenesis > large ribosomal subunit (LSU) > LSU processome > pre-60S ribosomal subunit nuclear assembly > assembly factor (NSA1) (3); Protein biosynthesis > ribosome biogenesis > large ribosomal subunit (LSU) > LSU processome > pre-60S ribosomal subunit nuclear assembly > assembly factor (RPF1) (2); Protein biosynthesis > ribosome biogenesis > large ribosomal subunit (LSU) > LSU processome > pre-60S ribosomal subunit nuclear assembly > assembly factor (EBP2) (5); Protein biosynthesis > ribosome biogenesis > large ribosomal subunit (LSU) > LSU processome > pre-60S ribosomal subunit nuclear assembly > assembly factor (NOP16) (4); Protein biosynthesis > ribosome biogenesis > large ribosomal subunit (LSU) > LSU processome > pre-60S ribosomal subunit nuclear assembly > assembly factor (NOP15) (7); Protein biosynthesis > ribosome biogenesis > large ribosomal subunit (LSU) > LSU processome > pre-60S ribosomal subunit nuclear assembly > assembly factor (SMO4) (3); Protein biosynthesis > ribosome biogenesis > large ribosomal subunit (LSU) > LSU processome > pre-60S ribosomal subunit nuclear assembly > regulatory GTPase (NUG1/NSN1) (4)
